Organism: Sylvietta virens. Proteins placed by automatic annotation (unreviewed entries).

Member: protein xylosyltransferase (EC 2.4.2.26). Genes: Xylt2 (SYLVIR_R10528, A0A7L0L2P0), Xylt1 (SYLVIR_R11207, A0A7L0L4V2)
  L-seryl-[protein] + UDP-alpha-D-xylose = 3-O-(beta-D-xylosyl)-L-seryl-[protein] + UDP + H(+) [RHEA:50192]

Pathway: chondroitin sulfate biosynthesis (glycan metabolism) in Sylvietta virens.
